Bordetella holmesii J708
========================

Carbohydrate-active enzymes of this genome, by CAZy family (locus or protein name [GenBank protein]).
Taxonomy ID: 35814
Lineage: cellular organisms; Bacteria; Pseudomonadati; Pseudomonadota; Betaproteobacteria; Burkholderiales; Alcaligenaceae; Bordetella
Glycoside Hydrolases (GH) in 12 proteins; GlycosylTransferases (GT) in 32 proteins; Carbohydrate Esterases (CE) in 1 proteins; Carbohydrate-Binding Modules (CBM) in 3 proteins

GH3 (1): FYB57_07315 (NagZ) [QGB14712.1]
GH23 (2): FYB57_07605 [QGB14757.1]; FYB57_17700 [QGB16781.1]
GH23+CBM50+CBM50 (1): FYB57_03175 [QGB14070.1]
GH31 (1): FYB57_15060 [QGB15898.1]
GH102 (1): FYB57_01630 [QGB13808.1]
GH103 (2): FYB57_05120 (MltB) [QGB14364.1]; FYB57_04940 [QGB14332.1]
GH105 (1): FYB57_01310 [QGB13757.1]
GHnc (3): FYB57_15710 [QGB15993.1]; FYB57_09555 (MltG) [QGB15048.1]; FYB57_02020 [QGB13875.1]
GT2 (4): FYB57_03265 [QGB14082.1]; FYB57_13620 [QGB15673.1]; FYB57_05445 [QGB14419.1]; FYB57_10365 (fragment) [QGB16635.1]
GT4 (12): FYB57_05435 [QGB14417.1]; FYB57_12780 [QGB15547.1]; FYB57_14250 [QGB15778.1]; FYB57_05460 [QGB14422.1]; FYB57_10340 [QGB15177.1]; FYB57_14230 [QGB15775.1]; FYB57_00475 (fragment) [QGB13624.1]; FYB57_18120 [QGB16398.1]; FYB57_17775 [QGB16335.1]; FYB57_14235 [QGB15776.1]; FYB57_01130 [QGB13732.1]; FYB57_05450 [QGB14420.1]
GT9 (2): FYB57_17955 (WaaC) [QGB16369.1]; FYB57_05475 [QGB14425.1]
GT19 (1): FYB57_09685 (LpxB) [QGB15069.1]
GT28 (1): FYB57_03605 (MurG) [QGB14130.1]
GT30 (1): FYB57_17950 [QGB16368.1]
GT51 (4): FYB57_02705 (MtgA) [QGB13994.1]; FYB57_06505 [QGB14579.1]; FYB57_06195 (PbpC) [QGB14531.1]; FYB57_00400 [QGB13611.1]
GT104 (1): FYB57_15730 (EarP) [QGB15996.1]
GT107+GT107 (1): FYB57_15005 (fragment) [QGB16735.1]
GT119 (2): FYB57_01955 (RodA) [QGB13864.1]; FYB57_03600 (FtsW) [QGB14129.1]
GT121 (3): FYB57_13030 [QGB15587.1]; FYB57_17980 [QGB16374.1]; FYB57_11550 (fragment) [QGB15371.1]
CE11 (1): FYB57_03635 [QGB14136.1]
CBM50 (2): FYB57_10705 [QGB16644.1]; FYB57_06810 [QGB14625.1]